Organism: Mucor plumbeus. Proteins placed by automatic annotation (unreviewed entries).

Member: glutathione gamma-glutamate hydrolase (EC 3.4.19.13); gamma-glutamyltransferase (EC 2.3.2.2). Genes: INT46_004261 (A0A8H7QXD7)
  glutathione + H2O = L-cysteinylglycine + L-glutamate [RHEA:28807]
  an S-substituted glutathione + H2O = an S-substituted L-cysteinylglycine + L-glutamate [RHEA:59468]
  an N-terminal (5-L-glutamyl)-[peptide] + an alpha-amino acid = 5-L-glutamyl amino acid + an N-terminal L-alpha-aminoacyl-[peptide] [RHEA:23904]
Member: glutathione gamma-glutamate hydrolase (EC 3.4.19.13); gamma-glutamyltransferase (EC 2.3.2.2). Genes: INT46_011823 (A0A8H7US09), INT46_007676 (A0A8H7UXY5)
  an S-substituted glutathione + H2O = an S-substituted L-cysteinylglycine + L-glutamate [RHEA:59468]
  an N-terminal (5-L-glutamyl)-[peptide] + an alpha-amino acid = 5-L-glutamyl amino acid + an N-terminal L-alpha-aminoacyl-[peptide] [RHEA:23904]
  glutathione + H2O = L-cysteinylglycine + L-glutamate [RHEA:28807]

Pathway: glutathione metabolism (sulfur metabolism) in Mucor plumbeus.
